Flagellar assembly - Porphyromonas cangingivalis
KEGG pathway pcag02040
Organism: Porphyromonas cangingivalis (Prokaryotes > Bacteria > Bacteroidota > Porphyromonas)
The steps and any description are KEGG's general ones. This genome's genes are matched to them by orthology.
Class: Cellular Processes > Cell motility

[Genes]
* sigA (NCTC12856_00769): Sigma-A [K03086]
* NCTC12856_01575: RNA polymerase factor sigma-54 [K03092]
